A KEGG organism pathway
Organism: Paramicrobacterium chengjingii (Prokaryotes > Bacteria > Actinomycetota > Paramicrobacterium)
Derived from the reference map by orthology, which does not show that the pathway is active here.

## Reaction sequence 1
1. Acetyl-CoA <=> Acetyl phosphate. Acetyl-CoA + Orthophosphate <=> CoA + Acetyl phosphate (R00230, EC 2.3.1.8). Catalysed by phosphate acetyltransferase: pta (HCR76_11800).
2. Acetyl phosphate <=> Acetate. ATP + Acetate <=> ADP + Acetyl phosphate (R00315, EC 2.7.2.1). Catalysed by acetate kinase: HCR76_11795.

## Further reactions
  Taurine => 5-L-Glutamyl-taurine. (5-L-Glutamyl)-peptide + Taurine <=> Peptide + 5-L-Glutamyl-taurine (R01687, EC 2.3.2.2). Catalysed by gamma-glutamyltranspeptidase / glutathione hydrolase: HCR76_15715.
  L-Alanine <=> Pyruvate. L-Alanine + NAD+ + H2O <=> Pyruvate + Ammonia + NADH + H+ (R00396, EC 1.4.1.1). Catalysed by alanine dehydrogenase: ald (HCR76_10160).

The pathway described above: Taurine and hypotaurine metabolism - Paramicrobacterium chengjingii
KEGG pathway mchn00430
Class: Metabolism > Metabolism of other amino acids

## Modules complete in this genome
  Phosphate acetyltransferase-acetate kinase pathway, acetyl-CoA => acetate (M00579)
